Organism: Digitaria exilis
Source: MapMan bin assignment (PLAZA 5.0)

Genes assigned to this bin (1):
- Dexi5A01G0033300

MapMan bin: Vesicle trafficking > endocytic trafficking > Retromer-mediated protein recycling > regulatory factor (SNX1)
Identifier: 22.4.2.2
Parent bin: Vesicle trafficking > endocytic trafficking > Retromer-mediated protein recycling
